# RNA biosynthesis > organelle machinery > RNA polymerase activities > plastid-encoded RNA polymerase (PEP) complex > essential co-factor components > component PAP1/TAC3

Organism: Manihot esculenta
Source: MapMan bin assignment (MapMan store resource 540)

Genes assigned to this bin (1):
- LOC110623007 (uncharacterized LOC110623007)

Identifier: 15.6.1.2.2.1
Parent bin: RNA biosynthesis > organelle machinery > RNA polymerase activities > plastid-encoded RNA polymerase (PEP) complex > essential co-factor components
